GDP-alpha-D-mannose biosynthesis in Moina brachiata

Class: Nucleotide-sugar biosynthesis. Proteins placed by automatic annotation (unreviewed entries).

Sub-pathway: alpha-D-mannose 1-phosphate from D-fructose 6-phosphate
Step 1 of 2: mannose-6-phosphate isomerase (EC 5.3.1.8). Genes: EOG090X07LH (A0A4Y7NKE0)
  D-mannose 6-phosphate = D-fructose 6-phosphate [RHEA:12356]
Step 2 of 2: phosphomannomutase (EC 5.4.2.8). Genes: EOG090X0BFR (A0A4Y7NJ02)
  alpha-D-mannose 1-phosphate = D-mannose 6-phosphate [RHEA:11140]
